Glycosylphosphatidylinositol-anchor biosynthesis in Aspergillus pseudotamarii

Class: Glycolipid biosynthesis. Proteins placed by automatic annotation (unreviewed entries).

Other members. Genes: BDV38DRAFT_265718 (A0A5N6SAG8), BDV38DRAFT_275192 (A0A5N6SCB3), BDV38DRAFT_212013 (A0A5N6SEX6), BDV38DRAFT_273959 (A0A5N6SGN0), BDV38DRAFT_258235 (A0A5N6SHW8), BDV38DRAFT_255586 (A0A5N6SKT9), BDV38DRAFT_272255 (A0A5N6SNQ7), BDV38DRAFT_293964 (A0A5N6SNR8), BDV38DRAFT_109797 (A0A5N6SRZ9), BDV38DRAFT_72710 (A0A5N6SV21), BDV38DRAFT_44768 (A0A5N6T0B8), BDV38DRAFT_189866 (A0A5N6T5R6), BDV38DRAFT_150956 (A0A5N6T739), BDV38DRAFT_267988 (A0A5N6T7E0), BDV38DRAFT_125224 (A0A5N6T7X5), BDV38DRAFT_235440 (A0A5N6T8K8), BDV38DRAFT_129083 (A0A5N6T8P2), BDV38DRAFT_291973 (A0A5N6TA35), BDV38DRAFT_267000 (A0A5N6TC53)
